Organism: Solanum tuberosum
Source: MapMan bin assignment (Mercator4 v7, UniTato)

Genes assigned to this bin (2):
- Soltu.DM.06G033990
- Soltu.DM.09G018520

MapMan bin: Protein homeostasis > ubiquitin-proteasome system > 26S proteasome > 19S regulatory particle > base subcomplex > regulatory component *(RPT2)
Identifier: 19.2.5.2.1.2
Parent bin: Protein homeostasis > ubiquitin-proteasome system > 26S proteasome > 19S regulatory particle > base subcomplex
